Mild drought

Organism: Marchantia polymorpha
Source: Plant Reactome R-MPO-9928970

Inferred computationally, by protein orthology, from the curated rice pathway; names of forms and residue numbers follow that pathway's proteins.

Part of: Flowering under drought stress
Child pathways:
- Drought escape (DE) via ABA-dependent pathway
- Drought escape (DE) via ABA-independent pathway

Participating genes (sub-pathways included) (5): Mp2g16090, Mp2g22820, Mp2g23600, Mp3g09460, Mp8g13470